UMP biosynthesis via salvage pathway in Actibacterium lipolyticum

Class: Pyrimidine metabolism. Proteins placed by automatic annotation (unreviewed entries).

Sub-pathway: UMP from uracil
Step 1 of 1: uracil phosphoribosyltransferase (EC 2.4.2.9). Genes: upp (COL8621_00717, A0A238JN79)
  UMP + diphosphate = 5-phospho-alpha-D-ribose 1-diphosphate + uracil [RHEA:13017]
